Organism: Lachancea quebecensis. Proteins placed by automatic annotation (unreviewed entries).

Sub-pathway: N-acetyl-alpha-D-glucosamine 1-phosphate from alpha-D-glucosamine 6-phosphate (route I)
Step 1 of 2: glucosamine-phosphate N-acetyltransferase (EC 2.3.1.4). Genes: LAQU0_S26e00474g (A0A0P1KYJ8)
  D-glucosamine 6-phosphate + acetyl-CoA = N-acetyl-D-glucosamine 6-phosphate + CoA + H(+) [RHEA:10292]
Step 2 of 2: phosphoacetylglucosamine mutase (EC 5.4.2.3). Genes: LAQU0_S03e09692g (A0A0P1KQ78)
  N-acetyl-alpha-D-glucosamine 1-phosphate = N-acetyl-D-glucosamine 6-phosphate [RHEA:23804]

Sub-pathway: alpha-D-glucosamine 6-phosphate from D-fructose 6-phosphate
Step 1 of 1: glutamine--fructose-6-phosphate transaminase (isomerizing) (EC 2.6.1.16). Genes: LAQU0_S01e11232g (A0A0N7MKW8)
  D-fructose 6-phosphate + L-glutamine = D-glucosamine 6-phosphate + L-glutamate [RHEA:13237]

Pathway: UDP-N-acetyl-alpha-D-glucosamine biosynthesis (nucleotide-sugar biosynthesis) in Lachancea quebecensis.
